L-tyrosine biosynthesis in Meiothermus granaticius NBRC 107808

Class: Amino-acid biosynthesis. Proteins placed by automatic annotation (unreviewed entries).

Sub-pathway: (4-hydroxyphenyl)pyruvate from prephenate (NAD(+) route)
Step 1 of 1: prephenate dehydrogenase (EC 1.3.1.12). Genes: tyrA (Mgrana_01029, A0A399FAA2)
  prephenate + NAD(+) = 3-(4-hydroxyphenyl)pyruvate + CO2 + NADH [RHEA:13869]
